# Glaesserella parasuis str. Nagasaki

Carbohydrate-active enzymes of this genome, by CAZy family (locus or protein name [GenBank protein]).
Taxonomy ID: 1117322
Lineage: cellular organisms; Bacteria; Pseudomonadati; Pseudomonadota; Gammaproteobacteria; Pasteurellales; Pasteurellaceae; Glaesserella; Glaesserella parasuis
Glycoside Hydrolases (GH) in 20 proteins; GlycosylTransferases (GT) in 31 proteins; Carbohydrate Esterases (CE) in 2 proteins; Carbohydrate-Binding Modules (CBM) in 5 proteins

GH3 (1): A2U21_03590 [ATW45082.1]
GH23 (3): A2U21_06375 [ATW45578.1]; A2U21_02865 [ATW44956.1]; A2U21_01455 [ATW44718.1]
GH24 (5): A2U21_05075 [ATW45346.1]; A2U21_02960 [ATW44971.1]; A2U21_06020 [ATW45513.1]; A2U21_04745 [ATW45288.1]; A2U21_05205 [ATW45370.1]
GH29 (1): A2U21_00195 [ATW44517.1]
GH32 (1): A2U21_02675 [ATW44923.1]
GH33 (1): neuraminidase / sialidase (NanH; HpNanH; A2U21_11540) [AFO42551.1]
GH35 (1): A2U21_07190 [ATW45729.1]
GH77 (1): A2U21_06975 [ATW45689.1]
GH102 (1): A2U21_05315 [ATW45391.1]
GH103 (1): A2U21_04590 [ATW46590.1]
GH108 (1): A2U21_10315 [ATW46291.1]
GHnc (1): A2U21_00955 [ATW44648.1]
GT2 (6): glycoside transferase family 2 (Wcfq5) [AGM38684.1]; A2U21_08585 [ATW45992.1]; A2U21_07910 [ATW45865.1]; A2U21_03625 [ATW45089.1]; A2U21_08580 [ATW45991.1]; A2U21_03450 [ATW45060.1]
GT5 (1): A2U21_06725 [ATW45642.1]
GT8 (1): A2U21_03620 [ATW45088.1]
GT9 (3): A2U21_03410 [ATW45052.1]; A2U21_01625 [ATW44749.1]; A2U21_02255 [ATW44849.1]
GT19 (1): A2U21_03355 [ATW45041.1]
GT25 (2): A2U21_03610 [ATW45086.1]; A2U21_03615 [ATW45087.1]
GT26 (1): A2U21_02450 [ATW44884.1]
GT28 (1): A2U21_07545 [ATW45797.1]
GT30 (1): A2U21_01260 [ATW44696.1]
GT32 (1): A2U21_02610 [ATW44914.1]
GT35 (2): glycogen phosphorylase (GlpG) [AEC12447.1]; A2U21_07650 [ATW45818.1]
GT51 (5): monofunctional biosynthetic peptidoglycan transglycosylase (MtgA) [AFO84756.1]; membrane penicillin-binding protein 1A (MrcA) [AHF50010.1]; penicillin-binding protein 1B (PbpB) [AHF50031.1]; A2U21_08220 [ATW45924.1]; A2U21_02465 [ATW44886.1]
GT52 (2): CMP-N-acetylneuraminate-β-galactosamide-α-2, 3-sialyltransferase (Lsgb5) [AGM38681.1]; A2U21_07925 [ATW45867.1]
GT56 (1): A2U21_02460 [ATW46570.1]
GT119 (2): A2U21_02120 [ATW44826.1]; A2U21_07550 [ATW45798.1]
GT120 (1): A2U21_02455 [ATW44885.1]
CE9 (1): A2U21_09315 [ATW46116.1]
CE11 (1): A2U21_07515 [ATW45791.1]
CBM48+GH13 (2): A2U21_06740 [ATW45645.1]; A2U21_06735 [ATW45644.1]
CBM50 (3): A2U21_00910 [ATW44642.1]; A2U21_00915 [ATW44643.1]; A2U21_08610 [ATW45996.1]